Exchange and demand reactions in Leptospira sp. mild_001
Subsystem of 2838238.5 (emmamglass/PATHGENN), a genome-scale metabolic model of Leptospira sp. mild_001. It holds 41 reactions.

Boundary reactions, extracellular, both ways: Cl-; Fe2+; L-Tryptophan; PAN; Na+; BIOT; L-Valine; Nicotinamide; L-Lysine; Folate; L-Histidine; L-Arginine; L-Methionine; L-Tyrosine; Phosphate; Pyridoxol; L-Isoleucine; K+; L-Proline; Co2+; L-Leucine; HYXN; L-Cysteine; Ca2+; Riboflavin; Mn2+; Mg; L-Alanine; L-Asparagine; L-Aspartate; L-Glutamine; L-Glutamate; Glycine; L-Phenylalanine; L-Serine; L-Threonine; D-Glucose.

Boundary reactions, cytosol, both ways: H2CO3; Oxalosuccinate; N2.

Boundary reactions, cytosol, leaves the system: Biomass.